One subsystem of AGORA2 Clostridium beijerinckii G117, a genome-scale metabolic model of Clostridium beijerinckii G117, version 2.01: 7 reactions and 17 genes.

reaction | equation | compartment | EC | gene rule | PMID
Alanyl Aminopeptidase (Cys-Gly) | L-cysteinylglycine + H2O -> L-cysteine + Glycine | cytosol | 3.4.11.1, 3.4.11.2, 3.4.11.23, 3.4.13.-, 3.4.13.18 | (WP_017210048.1 or A599_RS0105855 or WP_017210369.1 or A599_RS0110100 or A599_RS0108145) or A599_RS0111385 or A599_RS0111220 or A599_RS0106270 or A599_RS0105730 | -
Gamma-Glutamylcysteine Synthetase | ATP + L-cysteine + L-glutamate -> ADP + gamma-L-Glutamyl-L-cysteine + H+ + phosphate | cytosol | 6.3.2.2 | A599_RS0105450 | -
Glutathione Synthetase | ATP + gamma-L-Glutamyl-L-cysteine + Glycine -> ADP + Reduced glutathione + H+ + phosphate | cytosol | 6.3.2.3 | A599_RS0105450 | -
glutathione:NADP+ oxidoreductase (CoA-acylating) | CoA + Reduced glutathione + NADP+ <-> CoA-glutathione + NADPH | cytosol | - | WP_017209147.1 or A599_RS0102645 or A599_RS0102370 | -
Glutathione: 15-HPETE oxidoreductase | 15(S)-HPETE(1-) + 2 Reduced glutathione <-> Oxidized glutathione + H2O + (15S)-15-Hydroxy-5,8,11-cis-13-trans-eicosatetraenoate | cytosol | - | WP_017209903.1 or WP_017211741.1 | -
Glutathione Peroxidase | 2 Reduced glutathione + Hydrogen peroxide -> Oxidized glutathione + 2 H2O | cytosol | 1.11.1.9 | (WP_017211741.1 or WP_017209903.1) or (WP_017211741.1 or WP_017209903.1) | -
trypanothione:hydroperoxide oxidoreductase | N1,N8-Bis(glutathionyl)spermidine + Hydroperoxide <-> H2O + ROH + Trypanothione disulfide | cytosol | - | WP_017211731.1 or WP_017212628.1 | -

Genes: WP_017210048.1, A599_RS0105855, WP_017210369.1, A599_RS0110100, A599_RS0108145, A599_RS0111385, A599_RS0111220, A599_RS0106270, A599_RS0105730, WP_017209147.1, A599_RS0102645, A599_RS0102370, A599_RS0105450, WP_017209903.1, WP_017211741.1, WP_017211731.1, WP_017212628.1

Subsystem: Glutathione metabolism